Organism: Talaromyces atroroseus. Proteins placed by automatic annotation (unreviewed entries).

Sub-pathway: XMP from IMP
Step 1 of 1: IMP dehydrogenase (EC 1.1.1.205). Genes: UA08_00076 (A0A225APV0)
  IMP + NAD(+) + H2O = XMP + NADH + H(+) [RHEA:11708]

Pathway: XMP biosynthesis via de novo pathway (purine metabolism) in Talaromyces atroroseus.
